3,4-dihydroxybenzoate biosynthesis in Celeribacter baekdonensis B30

Class: Aromatic compound metabolism. Proteins placed by automatic annotation (unreviewed entries).

Sub-pathway: 3,4-dihydroxybenzoate from 3-dehydroquinate
Step 2 of 2: 3-dehydroshikimate dehydratase (EC 4.2.1.118). Genes: B30_13629 (K2J626)
  3-dehydroshikimate = 3,4-dihydroxybenzoate + H2O [RHEA:24848]
